Organism: Streptococcus parasanguinis ATCC 15912. Proteins placed by automatic annotation (unreviewed entries).

Sub-pathway: (S)-lactate from pyruvate
Step 1 of 1: L-lactate dehydrogenase (EC 1.1.1.27). Genes: ldh (HMPREF0833_10440, F8DGS5)
  (S)-lactate + NAD(+) = pyruvate + NADH + H(+) [RHEA:23444]

Pathway: pyruvate fermentation to lactate (fermentation) in Streptococcus parasanguinis ATCC 15912.
